Organism: Vibrio azureus NBRC 104587. Proteins placed by automatic annotation (unreviewed entries).

Sub-pathway: acetoacetate and fumarate from L-phenylalanine
Step 1 of 6: phenylalanine 4-monooxygenase (EC 1.14.16.1). Genes: phhA (VAZ01S_099_00090, U3C981)
  (6R)-L-erythro-5,6,7,8-tetrahydrobiopterin + L-phenylalanine + O2 = (4aS,6R)-4a-hydroxy-L-erythro-5,6,7,8-tetrahydrobiopterin + L-tyrosine [RHEA:20273]

Pathway: L-phenylalanine degradation (amino-acid degradation) in Vibrio azureus NBRC 104587.
